AGORA2 Campylobacter hyointestinalis subsp hyointestinalis LMG 9260: Ascorbate and aldarate metabolism
Organism: Campylobacter hyointestinalis subsp hyointestinalis LMG 9260
3 reactions and 3 genes.

- D-Galactarate → 5-Dehydro-4-deoxy-D-glucarate + Water in the cytosol. galactarate dehydratase (EC 4.2.1.42), encoded by g.240203.CDS.1545 or g.240203.CDS.958.
- 5-Dehydro-4-deoxy-D-glucarate → 2-Hydroxy-3-oxopropanoate + Pyruvate in the cytosol. 5-dehydro-4-deoxyglucarate aldolase (EC 4.1.2.20), encoded by g.240203.CDS.1189.
- 2-Hydroxy-3-oxopropanoate + Pyruvate ⇌ 2-Dehydro-3-deoxy-D-glucarate in the cytosol. 2-dehydro-3-deoxyglucarate aldolase (EC 4.1.2.20), encoded by g.240203.CDS.1189.

Genes: g.240203.CDS.1189, g.240203.CDS.1545, g.240203.CDS.958